A KEGG organism pathway
Organism: Sphingomonas radiodurans (Prokaryotes > Bacteria > Alphaproteobacteria > Sphingomonas)
Derived from the reference map by orthology, which does not show that the pathway is active here.

Reactions
  3-Hydroxy-3-(4-methylpent-3-en-1-yl)glutaryl-CoA => 7-Methyl-3-oxo-6-octenoyl-CoA. 3-Hydroxy-3-(4-methylpent-3-en-1-yl)glutaryl-CoA <=> 7-Methyl-3-oxo-6-octenoyl-CoA + Acetate (R08090, EC 4.1.3.4). Catalysed by hydroxymethylglutaryl-CoA lyase: LLW23_08025.
  (2E)-5-Methylhexa-2,4-dienoyl-CoA => 3-Hydroxy-5-methylhex-4-enoyl-CoA. (2E)-5-Methylhexa-2,4-dienoyl-CoA + H2O <=> 3-Hydroxy-5-methylhex-4-enoyl-CoA (R08093, EC 4.2.1.17). Catalysed by enoyl-CoA hydratase: LLW23_15795.
  cis-2-Methyl-5-isopropylhexa-2,5-dienoyl-CoA => 3-Hydroxy-2,6-dimethyl-5-methylene-heptanoyl-CoA. cis-2-Methyl-5-isopropylhexa-2,5-dienoyl-CoA + H2O <=> 3-Hydroxy-2,6-dimethyl-5-methylene-heptanoyl-CoA (R06411, EC 4.2.1.17). Catalysed by enoyl-CoA hydratase: LLW23_15795.
  trans-2-Methyl-5-isopropylhexa-2,5-dienoyl-CoA => 3-Hydroxy-2,6-dimethyl-5-methylene-heptanoyl-CoA. trans-2-Methyl-5-isopropylhexa-2,5-dienoyl-CoA + H2O <=> 3-Hydroxy-2,6-dimethyl-5-methylene-heptanoyl-CoA (R06412, EC 4.2.1.17). Catalysed by enoyl-CoA hydratase: LLW23_15795.

Name of this pathway: Pinene, camphor and geraniol degradation - Sphingomonas radiodurans
KEGG pathway srad00907
Class: Metabolism > Metabolism of terpenoids and polyketides
